A KEGG organism pathway
Organism: Polaribacter vadi (Prokaryotes > Bacteria > Bacteroidota > Polaribacter)
Projected from a reference pathway through KEGG orthologs, so not all of it need apply to this organism.

Reaction sequence 1 (genes listed for only part of it):
1. L-Aspartate => Iminoaspartate. Reaction R00481 or R07410 or R07407. No gene is listed for this step.
2. Iminoaspartate => Quinolinate. Reaction R04292. No gene is listed for this step.
3. Quinolinate => Nicotinate D-ribonucleotide. Nicotinate D-ribonucleotide + Diphosphate + CO2 <=> Quinolinate + 5-Phospho-alpha-D-ribose 1-diphosphate (R03348, EC 2.4.2.19). Catalysed by nicotinate-nucleotide pyrophosphorylase (carboxylating): LPB03_01470.
4. Nicotinate D-ribonucleotide <=> Deamino-NAD+. ATP + Nicotinate D-ribonucleotide <=> Diphosphate + Deamino-NAD+ (R03005, EC 2.7.7.18). Catalysed by nicotinate-nucleotide adenylyltransferase: LPB03_12225.
5. Deamino-NAD+ => NAD+. ATP + Deamino-NAD+ + Ammonia <=> AMP + Diphosphate + NAD+ (R00189, EC 6.3.1.5). Catalysed by NAD+ synthase: LPB03_13485.

Further reactions:
- Succinate semialdehyde => Succinate. Succinate semialdehyde + NAD+ + H2O <=> Succinate + NADH + H+ (R00713, EC 1.2.1.16). Catalysed by succinate-semialdehyde dehydrogenase / glutarate-semialdehyde dehydrogenase: LPB03_06070, LPB03_15920.
- Succinate semialdehyde => Succinate. Succinate semialdehyde + NADP+ + H2O <=> Succinate + NADPH + H+ (R00714, EC 1.2.1.16, 1.2.1.79). Catalysed by succinate-semialdehyde dehydrogenase / glutarate-semialdehyde dehydrogenase: LPB03_06070, LPB03_15920.
- Nicotinate D-ribonucleotide => Nicotinate D-ribonucleoside. Nicotinate D-ribonucleotide + H2O <=> Nicotinate D-ribonucleoside + Orthophosphate (R03346, EC 3.1.3.5). Catalysed by 5'-nucleotidase: LPB03_03125; 5'/3'-nucleotidase: LPB03_07650.
- Nicotinate D-ribonucleoside <=> Nicotinate. Nicotinate D-ribonucleoside + Orthophosphate <=> Nicotinate + alpha-D-Ribose 1-phosphate + H+ (R02295, EC 2.4.2.1). Catalysed by purine-nucleoside phosphorylase: LPB03_08045; purine-nucleoside phosphorylase: LPB03_04845.
- Nicotinamide D-ribonucleotide <=> NAD+. ATP + Nicotinamide D-ribonucleotide <=> Diphosphate + NAD+ (R00137, EC 2.7.7.18). Catalysed by nicotinate-nucleotide adenylyltransferase: LPB03_12225.
- NAD+ => NADP+. ATP + NAD+ <=> ADP + NADP+ (R00104, EC 2.7.1.23). Catalysed by NAD+ kinase: LPB03_13140.
- NAD+ => Nicotinamide. NAD+ + Histone N6-acetyl-L-lysine + H2O <=> Nicotinamide + Histone-L-lysine + O-Acetyl-ADP-ribose + H+ (R10633, EC 2.3.1.286). Catalysed by NAD-dependent protein deacetylase/lipoamidase: LPB03_02400.
- NAD+ => Nicotinamide. NAD+ + Protein N6-acetyl-L-lysine + H2O <=> Nicotinamide + Protein lysine + O-Acetyl-ADP-ribose + H+ (R10634, EC 2.3.1.286). Catalysed by NAD-dependent protein deacetylase/lipoamidase: LPB03_02400.
- Nicotinamide D-ribonucleotide => Nicotinamide-beta-riboside. Nicotinamide D-ribonucleotide + H2O <=> Nicotinamide-beta-riboside + Orthophosphate (R02323, EC 3.1.3.5). Catalysed by 5'-nucleotidase: LPB03_03125; 5'/3'-nucleotidase: LPB03_07650.
- Nicotinamide-beta-riboside <=> Nicotinamide. Nicotinamide-beta-riboside + Orthophosphate <=> Nicotinamide + alpha-D-Ribose 1-phosphate (R02294, EC 2.4.2.1). Catalysed by purine-nucleoside phosphorylase: LPB03_08045; purine-nucleoside phosphorylase: LPB03_04845.

The pathway described above: Nicotinate and nicotinamide metabolism - Polaribacter vadi
KEGG pathway pob00760
Class: Metabolism > Metabolism of cofactors and vitamins

Modules complete in this genome:
- NAD biosynthesis, tryptophan => quinolinate => NAD (M00912)
